Organism: Chryseobacterium scophthalmum. Proteins placed by automatic annotation (unreviewed entries).

Member: dTDP-4-dehydrorhamnose 3,5-epimerase (EC 5.1.3.13). Genes: SAMN05421769_3183 (A0A1N6I9P9)
  dTDP-4-dehydro-6-deoxy-alpha-D-glucose = dTDP-4-dehydro-beta-L-rhamnose [RHEA:16969]
Member: dTDP-4-dehydrorhamnose reductase (EC 1.1.1.133). Genes: SAMN05421769_2088 (A0A1N6H0R0)
  dTDP-beta-L-rhamnose + NADP(+) = dTDP-4-dehydro-beta-L-rhamnose + NADPH + H(+) [RHEA:21796]

Pathway: dTDP-L-rhamnose biosynthesis (carbohydrate biosynthesis) in Chryseobacterium scophthalmum.
